2341083.3 (emmamglass/ProbioticsAndWomensHealth): Fluorobenzoate degradation
Organism: Mycobacterium innocens
8 reactions and 11 genes.
The model file names no subsystems; reactions are grouped by the subsystem or pathway that their identifiers have in BiGG, VMH, KEGG or MetaCyc, so a group may be only a fragment of its pathway.
Identifiers like mkn:MKAN_04810 are KEGG genes, often of other species, which seem to stand in for this genome's matching genes.

reaction | equation | compartment | EC | gene rule | PMID
5-fluoromuconolactone lactonohydrolase | 5-Fluoromuconolactone + H2O <=> F- + 2 H+ + Maleylacetate | cytosol | 3.1.1.45 | mkn:MKAN_04810 or mkn:MKAN_01775 or mkn:MKAN_25070 or kal:KALB_5842 or mkn:MKAN_08250 or tpx:Turpa_0281 or fri:FraEuI1c_3748 or mfa:Mfla_2602 | -
4-fluoromuconolactone lactonohydrolase | 4-Fluoromuconolactone + H2O <=> 2 H+ + F- + Maleylacetate | cytosol | 3.1.1.45 | mkn:MKAN_04810 or mkn:MKAN_01775 or mkn:MKAN_25070 or kal:KALB_5842 or mkn:MKAN_08250 or tpx:Turpa_0281 or fri:FraEuI1c_3748 or mfa:Mfla_2602 | -
3,5-dibromo-4-hydroxybenzamide hydro-lyase (nitrile-forming) | Bromoxynil + H2O <=> 3,5-Dibromo-4-hydroxybenzamide | cytosol | 4.2.1.84 | halu:HUG12_07665 or shy:SHJG_0832 | -
4-fluorobenzoate,NADH:oxygen oxidoreductase (1,2-hydroxylating) | 4-Fluorobenzoate + NADH + O2 + H+ <=> 4-Fluorocyclohexadiene-cis,cis-1,2-diol-1-carboxylate + NAD | cytosol | 1.14.12.10 | bge:BC1002_5951 | -
2-fluorobenzoate,NADH:oxygen oxidoreductase (1,2-hydroxylating) | 2-Fluorobenzoate + NADH + O2 + H+ <=> 2-Fluorocyclohexadiene-cis,cis-1,2-diol-1-carboxylate + NAD | cytosol | 1.14.12.10 | bge:BC1002_5951 | -
3-fluorobenzoate,NADH:oxygen oxidoreductase (1,2-hydroxylating) | 3-Fluorobenzoate + NADH + O2 + H+ <=> 3-Fluorocyclohexadiene-cis,cis-1,2-diol-1-carboxylate + NAD | cytosol | 1.14.12.10 | bge:BC1002_5951 | -
2-fluorobenzoate,NADH:oxygen oxidoreductase (1,2-hydroxylating) | NADH + O2 + H+ + 2-Fluorobenzoate <=> 6-Fluorocyclohexadiene-cis,cis-1,2-diol-1-carboxylate + NAD | cytosol | 1.14.12.10 | bge:BC1002_5951 | -
3-fluorobenzoate,NADH:oxygen oxidoreductase (1,2-hydroxylating) | NADH + O2 + H+ + 3-Fluorobenzoate <=> 5-Fluorocyclohexadiene-cis,cis-1,2-diol-1-carboxylate + NAD | cytosol | 1.14.12.10 | bge:BC1002_5951 | -

Genes: mkn:MKAN_04810, mkn:MKAN_01775, mkn:MKAN_25070, kal:KALB_5842, mkn:MKAN_08250, tpx:Turpa_0281, fri:FraEuI1c_3748, mfa:Mfla_2602, halu:HUG12_07665, shy:SHJG_0832, bge:BC1002_5951